AGORA2 Butyricimonas synergistica DSM 23225: Methionine and cysteine metabolism
Organism: Butyricimonas synergistica DSM 23225
12 reactions and 11 genes.

reaction | equation | compartment | EC | gene rule | PMID
S-adenosylhomocysteine nucleosidase reversible | S-Adenosyl-L-homocysteine + Water <=> Adenine + S-Ribosyl-L-homocysteine | cytosol | 3.2.2.9 | g.29568.CDS.2953 and g.29568.CDS.2953 | -
S-ribosylhomocysteine cleavage enzyme | S-Ribosyl-L-homocysteine => 4,5-dihydroxy-2,3-pentanedione + L-homocysteine | cytosol | 4.4.1.21 | g.29568.CDS.2067 | -
Cystathionine Beta-Synthase | L-homocysteine + L-serine => L-cystathionine + Water | cytosol | 4.2.1.22 | 1121129.3.3795_5.peg | -
cystathionine b-lyase | L-cystathionine + Water => L-homocysteine + Ammonium + Pyruvate | cytosol | 4.4.1.8 | 1121129.3.2019_12.peg | -
Methionine Synthase | 5-Methyltetrahydrofolate + L-homocysteine => proton + L-methionine + 5,6,7,8-Tetrahydrofolate | cytosol | 2.1.1.13 | 1121129.3.762.peg | -
Methionine Adenosyltransferase | ATP + Water + L-methionine => S-Adenosyl-L-methionine + hydrogenphosphate + Diphosphate | cytosol | 2.5.1.6 | g.29568.CDS.3917 | -
L-methionine-S-oxide reductase, reversible | L-Methionine Sulfoxide + Reduced thioredoxin <=> Water + L-methionine + Oxidized thioredoxin | cytosol | 1.8.4.13, 1.8.4.14 | g.29568.CDS.144 | -
cysteine synthase (Thiosulfate) | O-Acetyl-L-serine + Reduced thioredoxin + thiosulfate(2-) <=> Acetate + L-cysteine + proton + Sulfite + Oxidized thioredoxin | cytosol | 2.5.1.47 | 1121129.3.peg.3795 | -
3-Mercaptopyruvate Sulfurtransferase | hydrogen cyanide + 3-mercaptopyruvate => proton + Pyruvate + thiocyanate | cytosol | 2.8.1.2 | g.29568.CDS.290 | -
Serine acetyltransferase (EC 2.3.1.30) | Acetyl-CoA + L-serine => O-Acetyl-L-serine + Coenzyme A | cytosol | 2.3.1.30 | 1121129.3.2363_3.peg | -
cysteine synthase | O-Acetyl-L-serine + Hydrogen sulfide => Acetate + L-cysteine + proton | cytosol | 2.5.1.47 | 1121129.3.3795_5.peg | -
L-Serine Ammonia-Lyase Ec:4.3.1.17 | L-serine => Ammonium + Pyruvate | cytosol | 4.3.1.17 | g.29568.CDS.847 | -